N(7)-methylguanine-tRNA biosynthesis in Streptococcus ictaluri 707-05

Class: tRNA modification. Proteins placed by automatic annotation (unreviewed entries).

Member: tRNA (guanine(46)-N(7))-methyltransferase (EC 2.1.1.33). Genes: trmB (STRIC_0924, G5K059)
  guanosine(46) in tRNA + S-adenosyl-L-methionine = N(7)-methylguanosine(46) in tRNA + S-adenosyl-L-homocysteine [RHEA:42708]
